Thiamine metabolism - Thalassoporum mexicanum
KEGG pathway pseu00730
Organism: Thalassoporum mexicanum (Prokaryotes > Bacteria > Cyanobacteriota > Thalassoporum)
Derived from the reference map by orthology, which does not show that the pathway is active here.
Class: Metabolism > Metabolism of cofactors and vitamins

Thiamine biosynthesis, prokaryotes, AIR (+ DXP/glycine) => TMP/TPP (module M00895, partly present)
(1) Sulfur-carrier protein => Adenylyl-[sulfur-carrier protein]. Reaction R07459. No gene is listed for this step.
(2) Adenylyl-[sulfur-carrier protein] => Thiocarboxy-[sulfur-carrier protein]. Reaction R07461. No gene is listed for this step.
(3) New starting compound: Glycine => Iminoglycine. Glycine + Oxygen <=> Iminoglycine + Hydrogen peroxide (R07463, EC 1.4.3.19). Catalysed by glycine oxidase: Pse7367_1707, Pse7367_3150.
(4) 1-Deoxy-D-xylulose 5-phosphate + Iminoglycine + Thiocarboxy-[sulfur-carrier protein] => 2-[(2R,5Z)-2-Carboxy-4-methylthiazol-5(2H)-ylidene]ethyl phosphate. 1-Deoxy-D-xylulose 5-phosphate + Iminoglycine + Thiocarboxy-[sulfur-carrier protein] <=> 2-[(2R,5Z)-2-Carboxy-4-methylthiazol-5(2H)-ylidene]ethyl phosphate + Sulfur-carrier protein + 2 H2O (R10247, EC 2.8.1.10). Catalysed by thiazole synthase: Pse7367_0419.
(5) 2-[(2R,5Z)-2-Carboxy-4-methylthiazol-5(2H)-ylidene]ethyl phosphate => 2-(2-Carboxy-4-methylthiazol-5-yl)ethyl phosphate. Reaction R09977. No gene is listed for this step.
(6) New starting compound: Aminoimidazole ribotide => 4-Amino-2-methyl-5-(phosphooxymethyl)pyrimidine. Aminoimidazole ribotide + S-Adenosyl-L-methionine <=> 4-Amino-2-methyl-5-(phosphooxymethyl)pyrimidine + 5'-Deoxyadenosine + L-Methionine + Formate + CO (R03472, EC 4.1.99.17). Catalysed by phosphomethylpyrimidine synthase: Pse7367_1819.
(7) 4-Amino-2-methyl-5-(phosphooxymethyl)pyrimidine => 4-Amino-5-hydroxymethyl-2-methylpyrimidine diphosphate. ATP + 4-Amino-2-methyl-5-(phosphooxymethyl)pyrimidine <=> ADP + 4-Amino-5-hydroxymethyl-2-methylpyrimidine diphosphate (R04509, EC 2.7.4.7). Catalysed by hydroxymethylpyrimidine/phosphomethylpyrimidine kinase: Pse7367_0486.
(8) 4-Amino-5-hydroxymethyl-2-methylpyrimidine diphosphate + 2-(2-Carboxy-4-methylthiazol-5-yl)ethyl phosphate => Thiamin monophosphate. Reaction R10712. No gene is listed for this step.
(9) Thiamin monophosphate => Thiamin diphosphate. ATP + Thiamin monophosphate <=> ADP + Thiamin diphosphate (R00617, EC 2.7.4.16). Catalysed by thiamine-monophosphate kinase: Pse7367_0305.

Further reactions
  Thiamin monophosphate => Thiamine. Thiamin monophosphate + H2O <=> Thiamine + Orthophosphate (R02135, EC 3.1.3.100). Catalysed by ribosome biogenesis GTPase / thiamine phosphate phosphatase: Pse7367_2862.
  4-Amino-5-hydroxymethyl-2-methylpyrimidine => 4-Amino-2-methyl-5-(phosphooxymethyl)pyrimidine. ATP + 4-Amino-5-hydroxymethyl-2-methylpyrimidine <=> ADP + 4-Amino-2-methyl-5-(phosphooxymethyl)pyrimidine (R03471, EC 2.7.1.49). Catalysed by hydroxymethylpyrimidine/phosphomethylpyrimidine kinase: Pse7367_0486.
  Thiamin diphosphate => Thiamin monophosphate. Thiamin diphosphate + H2O <=> Thiamin monophosphate + Orthophosphate (R00615, EC 3.6.1.-). Catalysed by ribosome biogenesis GTPase / thiamine phosphate phosphatase: Pse7367_2862.
  Thiamin diphosphate => Thiamin triphosphate. Thiamin diphosphate + ADP <=> Thiamin triphosphate + AMP (R11319, EC 2.7.4.3). Catalysed by adenylate kinase: Pse7367_1098, Pse7367_3535.
  D-Glyceraldehyde 3-phosphate + Pyruvate => 1-Deoxy-D-xylulose 5-phosphate. Pyruvate + D-Glyceraldehyde 3-phosphate <=> 1-Deoxy-D-xylulose 5-phosphate + CO2 (R05636, EC 2.2.1.7). Catalysed by 1-deoxy-D-xylulose-5-phosphate synthase: Pse7367_3177.
  [Enzyme]-cysteine + L-Cysteine => [Enzyme]-S-sulfanylcysteine. [Enzyme]-cysteine + L-Cysteine <=> [Enzyme]-S-sulfanylcysteine + L-Alanine (R07460, EC 2.8.1.7). Catalysed by cysteine desulfurase: Pse7367_0888, Pse7367_0933.

Compounds on the reference map, across all species
NAD+; Pyridoxal phosphate; Pyruvate; Glycine; Thiamin diphosphate; L-Tyrosine; L-Cysteine; D-Glyceraldehyde 3-phosphate; Thiamine; Thiamin monophosphate; 4-Amino-5-hydroxymethyl-2-methylpyrimidine; Thiamine acetic acid; Thiamin triphosphate; Aminoimidazole ribotide; 5-(2-Hydroxyethyl)-4-methylthiazole; 4-Methyl-5-(2-phosphooxyethyl)thiazole; 4-Amino-2-methyl-5-(phosphooxymethyl)pyrimidine; 4-Amino-5-hydroxymethyl-2-methylpyrimidine diphosphate; Thiamine aldehyde; 1-Deoxy-D-xylulose 5-phosphate; Iminoglycine; Sulfur-carrier protein; [Enzyme]-cysteine; [Enzyme]-S-sulfanylcysteine; Adenylyl-[sulfur-carrier protein]; Thiocarboxy-[sulfur-carrier protein]; N-Formyl-4-amino-5-aminomethyl-2-methylpyrimidine; 2-[(2R,5Z)-2-Carboxy-4-methylthiazol-5(2H)-ylidene]ethyl phosphate; 2-(2-Carboxy-4-methylthiazol-5-yl)ethyl phosphate; 4-Amino-5-aminomethyl-2-methylpyrimidine; ADP-5-ethyl-4-methylthiazole-2-carboxylate

Related pathways
  Glycolysis / Gluconeogenesis; Purine metabolism; Glycine, serine and threonine metabolism; Cysteine and methionine metabolism; Phenylalanine, tyrosine and tryptophan biosynthesis; Vitamin B6 metabolism
